One subsystem of EMBL GEMs Perlucidibaca aquatica BK296, a genome-scale metabolic model of Perlucidibaca aquatica BK296: 4 reactions and 2 genes.
The model file names no subsystems; reactions are grouped by the subsystem or pathway that their identifiers have in BiGG, VMH, KEGG or MetaCyc, so a group may be only a fragment of its pathway.

- Acetyl-CoA + Decanoyl CoA <-> 3-Oxododecanoyl-CoA + CoA in the cytosol. Acetyl CoA C acyltransferase  decanoyl CoA (EC 2.3.1.16), no gene assigned.
- Acetyl-CoA + Dodecanoyl CoA n C120CoA <-> 3-Oxotetradecanoyl-CoA + CoA in the cytosol. Acetyl CoA C acyltransferase  dodecanoyl CoA, no gene assigned.
- NAD+ + Decanoyl CoA <-> Trans-Dec-2-enoyl-CoA + H+ + NADH in the cytosol. Acyl CoA dehydrogenase  decanoyl CoA (EC 1.1.1, 1.3.99.3), encoded by WP_068858180.1 or WP_068860065.1.
- NAD+ + Dodecanoyl CoA n C120CoA <-> H+ + NADH + Trans Dodec 2 enoyl CoA in the cytosol. Acyl CoA dehydrogenase  dodecanoyl CoA, encoded by WP_068858180.1 or WP_068860065.1.

Genes: WP_068858180.1, WP_068860065.1

Subsystem: Lipids